Pathway: Fructose and mannose metabolism - Pseudonocardia autotrophica
KEGG pathway paut00051
Organism: Pseudonocardia autotrophica (Prokaryotes > Bacteria > Actinomycetota > Pseudonocardia)
Derived from the reference map by orthology, which does not show that the pathway is active here.
Class: Metabolism > Carbohydrate metabolism

GDP-Man biosynthesis, Fru-6P => GDP-Man (module M01000, complete in this genome)
1. D-Fructose 6-phosphate <=> D-Mannose 6-phosphate. D-Mannose 6-phosphate <=> D-Fructose 6-phosphate (R00772, EC 5.3.1.8). Catalysed by mannose-6-phosphate isomerase: Pdca_56350.
2. D-Mannose 6-phosphate <=> D-Mannose 1-phosphate (R01818, EC 5.4.2.8). Catalysed by phosphomannomutase: manB (Pdca_56380), Pdca_57020.
3. D-Mannose 1-phosphate => GDP-mannose. GTP + D-Mannose 1-phosphate <=> Diphosphate + GDP-mannose (R00885, EC 2.7.7.13). Catalysed by mannose-1-phosphate guanylyltransferase: Pdca_56470.

Further reactions
  D-Fructose => D-Fructose 6-phosphate. ATP + D-Fructose <=> ADP + D-Fructose 6-phosphate (R00760, EC 2.7.1.4). Catalysed by fructokinase: Pdca_17570.
  D-Fructose 6-phosphate => D-Fructose 1,6-bisphosphate. ATP + D-Fructose 6-phosphate <=> ADP + D-Fructose 1,6-bisphosphate (R00756, EC 2.7.1.11). Catalysed by 6-phosphofructokinase 1: pfkA (Pdca_63930).
  D-Fructose 1,6-bisphosphate => D-Fructose 6-phosphate. D-Fructose 1,6-bisphosphate + H2O <=> D-Fructose 6-phosphate + Orthophosphate (R00762, EC 3.1.3.11). Catalysed by fructose-1,6-bisphosphatase I / sedoheptulose-1,7-bisphosphatase: fbp (Pdca_16280); fructose-1,6-bisphosphatase II: glpX (Pdca_10680).
  D-Fructose 1,6-bisphosphate <=> D-Glyceraldehyde 3-phosphate. D-Fructose 1,6-bisphosphate <=> Glycerone phosphate + D-Glyceraldehyde 3-phosphate (R01068, EC 4.1.2.13). Catalysed by fructose-bisphosphate aldolase, class I: Pdca_16230, Pdca_54580; fructose-bisphosphate aldolase, class II: fbaA (Pdca_66090).
  D-Glyceraldehyde 3-phosphate <=> Glycerone phosphate (R01015, EC 5.3.1.1). Catalysed by triosephosphate isomerase (TIM): tpiA (Pdca_31750).
  D-Fructose 1-phosphate <=> Glycerone phosphate + D-Glyceraldehyde (R02568, EC 4.1.2.13). Catalysed by fructose-bisphosphate aldolase, class I: Pdca_16230, Pdca_54580; fructose-bisphosphate aldolase, class II: fbaA.
  D-Fructose 1-phosphate => D-Fructose 1,6-bisphosphate. ATP + D-Fructose 1-phosphate <=> ADP + D-Fructose 1,6-bisphosphate (R13203, EC 2.7.1.56). Catalysed by 1-phosphofructokinase: fruK (Pdca_64190).
  D-Fructose => D-Fructose 1-phosphate. Protein N(pi)-phospho-L-histidine + D-Fructose <=> Protein histidine + D-Fructose 1-phosphate (R03232, EC 2.7.1.202). Catalysed by fructose PTS system EIIA component: fruB (Pdca_64200); fructose PTS system EIIBC or EIIC component: fruA (Pdca_64210).
  2-Dehydro-3-deoxy-L-rhamnonate => 2,4-Diketo-3-deoxy-L-fuconate. 2-Dehydro-3-deoxy-L-rhamnonate + NAD+ <=> 2,4-Diketo-3-deoxy-L-fuconate + NADH + H+ (R11339, EC 1.1.1.401). Catalysed by 2-dehydro-3-deoxy-L-rhamnonate dehydrogenase (NAD+): fabG_8 (Pdca_38240).
  D-Sorbitol <=> D-Fructose. D-Sorbitol + NAD+ <=> D-Fructose + NADH + H+ (R00875, EC 1.1.1.14). Catalysed by L-iditol 2-dehydrogenase: Pdca_02740, Pdca_07790, Pdca_25700.
  alpha-D-Glucose <=> D-Fructose (R00878, EC 5.3.1.5). Catalysed by xylose isomerase: xylA (Pdca_52560).
  L-Fuculose 1-phosphate => (S)-Lactaldehyde + Glycerone phosphate. L-Fuculose 1-phosphate <=> Glycerone phosphate + (S)-Lactaldehyde (R02262, EC 4.1.2.17). Catalysed by L-fuculose-phosphate aldolase: Pdca_21410, fucA (Pdca_36350).
  D-Allose 6-phosphate <=> D-Allulose 6-phosphate (R09030, EC 5.3.1.6). Catalysed by ribose 5-phosphate isomerase B: derI1 (Pdca_04910), Pdca_16300, Pdca_52500.
  L-Fuconate => 2-Dehydro-3-deoxy-L-fuconate. L-Fuconate <=> 2-Dehydro-3-deoxy-L-fuconate + H2O (R03688, EC 4.2.1.68). Catalysed by L-fuconate dehydratase: Pdca_26750.
  Mannitol <=> D-Fructose. Mannitol + NAD+ <=> D-Fructose + NADH + H+ (R00868, EC 1.1.1.67). Catalysed by mannitol 2-dehydrogenase: Pdca_35540.
  D-Mannitol 1-phosphate <=> Mannitol. D-Mannitol 1-phosphate + H2O <=> Mannitol + Orthophosphate (R02167, EC 3.1.3.22). Catalysed by mannitol-1-/sugar-/sorbitol-6-phosphatase: Pdca_18370.

Modules complete in this genome
  GDP-Man biosynthesis, Fru-6P => GDP-Man (M01000)
